Pectin degradation in Xylanimonas allomyrinae

Class: Glycan metabolism. Proteins placed by automatic annotation (unreviewed entries).

Sub-pathway: 2-dehydro-3-deoxy-D-gluconate from pectin
Step 4 of 5: 5-dehydro-4-deoxy-D-glucuronate isomerase (EC 5.3.1.17). Genes: kduI (ET495_16860, A0A4P6EPA9)
  5-dehydro-4-deoxy-D-glucuronate = 3-deoxy-D-glycero-2,5-hexodiulosonate [RHEA:23896]
